Heme O biosynthesis in Paenibacillus montanisoli

Class: Porphyrin-containing compound metabolism. Proteins placed by automatic annotation (unreviewed entries).

Sub-pathway: heme O from protoheme
Step 1 of 1: heme o synthase (EC 2.5.1.141). Genes: ctaB (DL346_18555, A0A328U005)
  heme b + (2E,6E)-farnesyl diphosphate + H2O = Fe(II)-heme o + diphosphate [RHEA:28070]
